MELO3C009639 targets
Cucumis melo, PlantRegMap

Method: promoter scan with the factor's binding motif, no further support

Genes with the motif in their promoter (166):
MELO3C000164, MELO3C000254, MELO3C000276, MELO3C000668, MELO3C002201, MELO3C002234, MELO3C002590, MELO3C002902, MELO3C003212, MELO3C003348, MELO3C003481, MELO3C003686, MELO3C003833, MELO3C004354, MELO3C004846, MELO3C004954, MELO3C005056, MELO3C005231, MELO3C005431, MELO3C005725, MELO3C005749, MELO3C006026, MELO3C006233, MELO3C006234, MELO3C006308,
MELO3C006333, MELO3C006335, MELO3C006408, MELO3C006511, MELO3C006984, MELO3C007068, MELO3C007094, MELO3C007117, MELO3C007194, MELO3C007518, MELO3C007679, MELO3C007810, MELO3C007825, MELO3C007854, MELO3C007919, MELO3C009151, MELO3C009276, MELO3C009395, MELO3C009468, MELO3C009549, MELO3C009573, MELO3C009651, MELO3C009758, MELO3C009793, MELO3C010038,
MELO3C010266, MELO3C010404, MELO3C010426, MELO3C010724, MELO3C010794, MELO3C010797, MELO3C011007, MELO3C011010, MELO3C011076, MELO3C011777, MELO3C011863, MELO3C011984, MELO3C012053, MELO3C012079, MELO3C012122, MELO3C012130, MELO3C012227, MELO3C012327, MELO3C012332, MELO3C012484, MELO3C012547, MELO3C012710, MELO3C012715, MELO3C012771, MELO3C012928,
MELO3C012936, MELO3C013276, MELO3C013677, MELO3C013714, MELO3C013742, MELO3C013748, MELO3C013835, MELO3C013867, MELO3C013881, MELO3C013916, MELO3C014047, MELO3C014143, MELO3C014241, MELO3C014280, MELO3C014282, MELO3C014574, MELO3C014607, MELO3C014608, MELO3C014779, MELO3C015067, MELO3C015457, MELO3C015499, MELO3C015839, MELO3C015934, MELO3C015957,
MELO3C015963, MELO3C016006, MELO3C016034, MELO3C016775, MELO3C016956, MELO3C017029, MELO3C017050, MELO3C017128, MELO3C017641, MELO3C018503, MELO3C018670, MELO3C018729, MELO3C018736, MELO3C019193, MELO3C019427, MELO3C019609, MELO3C020179, MELO3C020532, MELO3C020676, MELO3C020706, MELO3C020719, MELO3C020831, MELO3C021178, MELO3C021294, MELO3C021315,
MELO3C021369, MELO3C021472, MELO3C021748, MELO3C021935, MELO3C022019, MELO3C022134, MELO3C022244, MELO3C022450, MELO3C022560, MELO3C022731, MELO3C022736, MELO3C022935, MELO3C023054, MELO3C023170, MELO3C023321, MELO3C023343, MELO3C023586, MELO3C023595, MELO3C023699, MELO3C023703, MELO3C024243, MELO3C024410, MELO3C024539, MELO3C024715, MELO3C024863,
MELO3C025197, MELO3C025306, MELO3C025480, MELO3C025512, MELO3C025593, MELO3C025853, MELO3C025867, MELO3C025914, MELO3C025925, MELO3C026375, MELO3C026641, MELO3C026687, MELO3C026737, MELO3C027079, MELO3C027089, MELO3C027367
